amino acid metabolism > synthesis > aspartate family > misc > homoserine > aspartate semialdehyde dehydrogenase
Eucalyptus grandis, MapMan bin assignment (MapMan 3, Phytozome 201)

Identifier: 13.1.3.6.1.2
Parent bin: amino acid metabolism > synthesis > aspartate family > misc > homoserine

Genes assigned to this bin (1):
- LOC104418768 (probable N-acetyl-gamma-glutamyl-phosphate reductase, chloroplastic)
